Organism: Paragemmobacter aquarius. Proteins placed by automatic annotation (unreviewed entries).

Sub-pathway: glycine from L-serine
Step 1 of 1: glycine hydroxymethyltransferase (EC 2.1.2.1). Genes: glyA (HYN69_13395, A0A2S0UNJ7)
  (6R)-5,10-methylene-5,6,7,8-tetrahydrofolate + glycine + H2O = (6S)-5,6,7,8-tetrahydrofolate + L-serine [RHEA:15481]

Pathway: glycine biosynthesis (amino-acid biosynthesis) in Paragemmobacter aquarius.
